Pathway: One carbon pool by folate - Tardiphaga robiniae
KEGG pathway trb00670
Organism: Tardiphaga robiniae (Prokaryotes > Bacteria > Alphaproteobacteria > Tardiphaga)
Derived from the reference map by orthology, which does not show that the pathway is active here.
Class: Metabolism > Metabolism of cofactors and vitamins

C1-unit interconversion, prokaryotes (module M00140, partly present)
1) Tetrahydrofolate <=> 5,10-Methylenetetrahydrofolate. 5,10-Methylenetetrahydrofolate + Glycine + H2O <=> Tetrahydrofolate + L-Serine (R00945, EC 2.1.2.1). Catalysed by glycine hydroxymethyltransferase: HB776_25475, HB776_10910.
2) 5,10-Methylenetetrahydrofolate <=> 5,10-Methenyltetrahydrofolate. 5,10-Methylenetetrahydrofolate + NADP+ <=> 5,10-Methenyltetrahydrofolate + NADPH (R01220, EC 1.5.1.5). Catalysed by methylenetetrahydrofolate dehydrogenase (NADP+) / methenyltetrahydrofolate cyclohydrolase: HB776_18120, folD (HB776_25285).
3) 5,10-Methenyltetrahydrofolate <=> 10-Formyltetrahydrofolate. 5,10-Methenyltetrahydrofolate + H2O <=> 10-Formyltetrahydrofolate + H+ (R01655, EC 3.5.4.9). Catalysed by methylenetetrahydrofolate dehydrogenase (NADP+) / methenyltetrahydrofolate cyclohydrolase: HB776_18120, folD.
4) 10-Formyltetrahydrofolate <=> Tetrahydrofolate. Reaction R00943. No gene is listed for this step.

Methionine degradation (module M00035, partly present)
1) L-Methionine => S-Adenosyl-L-methionine. Orthophosphate + Diphosphate + S-Adenosyl-L-methionine <=> ATP + L-Methionine + H2O (R00177, EC 2.5.1.6). Catalysed by S-adenosylmethionine synthetase: HB776_03410.
2) S-Adenosyl-L-methionine => S-Adenosyl-L-homocysteine. S-Adenosyl-L-methionine + DNA cytosine <=> S-Adenosyl-L-homocysteine + 5-Methylcytosine in DNA (R04858, EC 2.1.1.37). Catalysed by DNA (cytosine-5)-methyltransferase 1: HB776_03380.
3) S-Adenosyl-L-homocysteine => L-Homocysteine. S-Adenosyl-L-homocysteine + H2O <=> Adenosine + L-Homocysteine (R00192, EC 3.13.2.1). Catalysed by adenosylhomocysteinase: HB776_03415.
4) L-Serine + L-Homocysteine => L-Cystathionine. Reaction R01290. No gene is listed for this step.

Further reactions
* 5-Methyltetrahydrofolate <=> Tetrahydrofolate. 5-Methyltetrahydrofolate + L-Homocysteine <=> Tetrahydrofolate + L-Methionine (R00946, EC 2.1.1.13). Catalysed by 5-methyltetrahydrofolate--homocysteine methyltransferase: metH (HB776_30745).
* Tetrahydrofolate <=> 5,10-Methylenetetrahydrofolate. [Protein]-S8-aminomethyldihydrolipoyllysine + Tetrahydrofolate <=> Dihydrolipoylprotein + 5,10-Methylenetetrahydrofolate + Ammonia (R04125, EC 2.1.2.10). Catalysed by glycine cleavage system T protein (aminomethyltransferase): gcvT (HB776_13695).
* 5,10-Methylenetetrahydrofolate <=> Dihydrofolate. dUMP + 5,10-Methylenetetrahydrofolate <=> Dihydrofolate + dTMP (R02101, EC 2.1.1.45). Catalysed by thymidylate synthase: thyA (HB776_02360).
* Dihydrofolate <=> Tetrahydrofolate. Tetrahydrofolate + NAD+ <=> Dihydrofolate + NADH + H+ (R00936, EC 1.5.1.3). Catalysed by dihydrofolate reductase: HB776_02730.
* Dihydrofolate <=> Tetrahydrofolate. Tetrahydrofolate + NADP+ <=> Dihydrofolate + NADPH + H+ (R00939, EC 1.5.1.3). Catalysed by dihydrofolate reductase: HB776_02730.
* 5,10-Methylenetetrahydrofolate => 5-Methyltetrahydrofolate. 5-Methyltetrahydrofolate + NAD+ <=> 5,10-Methylenetetrahydrofolate + NADH + H+ (R07168, EC 1.5.1.54). Catalysed by methylenetetrahydrofolate reductase (NADH): HB776_18145, metF (HB776_30750).
* 5,10-Methenyltetrahydrofolate => Folinic acid. Folinic acid <=> 5,10-Methenyltetrahydrofolate + H2O (R02300, EC 2.1.2.10). Catalysed by glycine cleavage system T protein (aminomethyltransferase): gcvT.
* Folinic acid => 5,10-Methenyltetrahydrofolate. ATP + Folinic acid + H+ <=> ADP + Orthophosphate + 5,10-Methenyltetrahydrofolate (R02301, EC 6.3.3.2). Catalysed by 5-formyltetrahydrofolate cyclo-ligase: HB776_15640.
* 5,10-Methenyltetrahydrofolate => Tetrahydrofolate. 5'-Phosphoribosylglycinamide + 5,10-Methenyltetrahydrofolate + H2O <=> 5'-Phosphoribosyl-N-formylglycinamide + Tetrahydrofolate (R04326, EC 2.1.2.2). Catalysed by phosphoribosylglycinamide formyltransferase 1: HB776_10130.
* 10-Formyltetrahydrofolate => Tetrahydrofolate. 10-Formyltetrahydrofolate + H2O <=> Formate + Tetrahydrofolate (R00944, EC 3.5.1.10). Catalysed by formyltetrahydrofolate deformylase: purU (HB776_03295), purU (HB776_18125), purU (HB776_25480).
* 10-Formyltetrahydrofolate <=> Tetrahydrofolate. 10-Formyltetrahydrofolate + 5'-Phosphoribosylglycinamide <=> Tetrahydrofolate + 5'-Phosphoribosyl-N-formylglycinamide (R04325, EC 2.1.2.2). Catalysed by phosphoribosylglycinamide formyltransferase 1: HB776_10130.
* 10-Formyltetrahydrofolate <=> Tetrahydrofolate. 10-Formyltetrahydrofolate + 1-(5'-Phosphoribosyl)-5-amino-4-imidazolecarboxamide <=> Tetrahydrofolate + 1-(5'-Phosphoribosyl)-5-formamido-4-imidazolecarboxamide (R04560, EC 2.1.2.3). Catalysed by phosphoribosylaminoimidazolecarboxamide formyltransferase / IMP cyclohydrolase: purH (HB776_23865).
* Folate => Tetrahydrofolate. Tetrahydrofolate + 2 NAD+ <=> Folate + 2 NADH + 2 H+ (R00937, EC 1.5.1.3). Catalysed by dihydrofolate reductase: HB776_02730.
* Folate => Tetrahydrofolate. Tetrahydrofolate + 2 NADP+ <=> Folate + 2 NADPH + 2 H+ (R00940, EC 1.5.1.3). Catalysed by dihydrofolate reductase: HB776_02730.
* Folate <=> Dihydrofolate. Dihydrofolate + NAD+ <=> Folate + NADH + H+ (R02235, EC 1.5.1.3). Catalysed by dihydrofolate reductase: HB776_02730.
* Folate <=> Dihydrofolate. Dihydrofolate + NADP+ <=> Folate + NADPH + H+ (R02236, EC 1.5.1.3). Catalysed by dihydrofolate reductase: HB776_02730.

Other genes on the map
* gcvP (HB776_13705): aminomethyl-transferring glycine dehydrogenase [K00281; EC 1.4.4.2]
* lpdA (HB776_06875): dihydrolipoyl dehydrogenase [K00382; EC 1.8.1.4]
* HB776_23635: dihydrolipoyl dehydrogenase [K00382; EC 1.8.1.4]
* gcvH (HB776_13700): glycine cleavage system protein GcvH [K02437]

Modules complete in this genome
* Tetrahydrofolate biosynthesis, GTP => THF (M00126)
* Glycine cleavage system (M00621)
